L-proline biosynthesis in Adlercreutzia muris

Class: Amino-acid biosynthesis. Proteins placed by automatic annotation (unreviewed entries).

Sub-pathway: L-glutamate 5-semialdehyde from L-glutamate
Step 1 of 2: glutamate 5-kinase (EC 2.7.2.11). Genes: proB (F8D48_06945, A0A7C8BQS3)
  L-glutamate + ATP = L-glutamyl 5-phosphate + ADP [RHEA:14877]
Step 2 of 2: glutamate-5-semialdehyde dehydrogenase (EC 1.2.1.41). Genes: proA (F8D48_06940, A0A7C8BUM0)
  L-glutamate 5-semialdehyde + phosphate + NADP(+) = L-glutamyl 5-phosphate + NADPH + H(+) [RHEA:19541]

Sub-pathway: L-proline from L-glutamate 5-semialdehyde
Step 1 of 1: pyrroline-5-carboxylate reductase (EC 1.5.1.2). Genes: proC (F8D48_10360, A0A7C8BPV6)
  L-proline + NAD(+) = (S)-1-pyrroline-5-carboxylate + NADH + 2 H(+) [RHEA:14105]
  L-proline + NADP(+) = (S)-1-pyrroline-5-carboxylate + NADPH + 2 H(+) [RHEA:14109]
